Glutathione metabolism - Streptomyces viridifaciens
KEGG pathway svr00480
Organism: Streptomyces viridifaciens (Prokaryotes > Bacteria > Actinomycetota > Streptomyces)
Derived from the reference map by orthology, which does not show that the pathway is active here.
Class: Metabolism > Metabolism of other amino acids

Reactions:
- L-Glutamate => gamma-L-Glutamyl-L-cysteine. ATP + L-Glutamate + L-Cysteine <=> ADP + Orthophosphate + gamma-L-Glutamyl-L-cysteine (R00894, EC 6.3.2.2). Catalysed by glutamate---cysteine ligase: CP971_02140, egtA (CP971_05370); glutamate---cysteine ligase / carboxylate-amine ligase: CP971_28915, CP971_30880.
- 5-Oxoproline => L-Glutamate. ATP + 5-Oxoproline + 2 H2O <=> ADP + Orthophosphate + L-Glutamate (R00251, EC 3.5.2.9). Catalysed by 5-oxoprolinase (ATP-hydrolysing) subunit A: CP971_04590, CP971_28360.
- Glutathione => Glutathione disulfide. Hydrogen peroxide + 2 Glutathione <=> Glutathione disulfide + 2 H2O (R00274, EC 1.11.1.9). Catalysed by glutathione peroxidase: CP971_31035.
- Glutathione => Cys-Gly + L-Glutamate. Glutathione + H2O <=> Cys-Gly + L-Glutamate (R00494, EC 3.4.19.13). Catalysed by gamma-glutamyltranspeptidase / glutathione hydrolase: ggt (CP971_05775).
- Cys-Gly => Glycine + L-Cysteine. Cys-Gly + H2O <=> L-Cysteine + Glycine (R00899, EC 3.4.11.1, 3.4.11.2). Catalysed by leucyl aminopeptidase: CP971_02985, CP971_24225; aminopeptidase N: pepN (CP971_09670), pepN (CP971_22455).
- Glutathione + L-Amino acid => (5-L-Glutamyl)-L-amino acid + Cys-Gly. Glutathione + L-Amino acid <=> Cys-Gly + (5-L-Glutamyl)-L-amino acid (R01262, EC 2.3.2.2). Catalysed by gamma-glutamyltranspeptidase / glutathione hydrolase: ggt.
- R-S-Glutathione => R-S-Cysteinylglycine + L-Glutamate. R-S-Glutathione + H2O <=> R-S-Cysteinylglycine + L-Glutamate (R03916, EC 2.3.2.2). Catalysed by gamma-glutamyltranspeptidase / glutathione hydrolase: ggt.
- R-S-Cysteinylglycine => S-Substituted L-cysteine + Glycine. R-S-Cysteinylglycine + H2O <=> S-Substituted L-cysteine + Glycine (R04951, EC 3.4.11.1, 3.4.11.2). Catalysed by leucyl aminopeptidase: CP971_02985, CP971_24225; aminopeptidase N: pepN.
- NADP+ => NADPH. Isocitrate + NADP+ <=> 2-Oxoglutarate + CO2 + NADPH + H+ (R00267, EC 1.1.1.42). Catalysed by isocitrate dehydrogenase: CP971_03780.
- NADP+ => NADPH. 6-Phospho-D-gluconate + NADP+ <=> D-Ribulose 5-phosphate + CO2 + NADPH + H+ (R01528, EC 1.1.1.44). Catalysed by 6-phosphogluconate dehydrogenase: gnd (CP971_16445).
- NADP+ => NADPH. beta-D-Glucose 6-phosphate + NADP+ <=> D-Glucono-1,5-lactone 6-phosphate + NADPH + H+ (R02736, EC 1.1.1.363, 1.1.1.49). Catalysed by glucose-6-phosphate 1-dehydrogenase: CP971_09420.
- L-Ornithine => Putrescine. L-Ornithine <=> Putrescine + CO2 (R00670, EC 4.1.1.17). Catalysed by ornithine decarboxylase: CP971_03390.
- Putrescine => Spermidine. S-Adenosylmethioninamine + Putrescine <=> 5'-Methylthioadenosine + Spermidine (R01920, EC 2.5.1.16). Catalysed by spermidine synthase: CP971_16885.
- Cadaverine => Aminopropylcadaverine. S-Adenosylmethioninamine + Cadaverine <=> 5'-Methylthioadenosine + Aminopropylcadaverine (R08359, EC 2.5.1.16). Catalysed by spermidine synthase: CP971_16885.
